Lipid A biosynthesis in Defluviitoga tunisiensis

Genome GCF_000953715.1 (Thermotogota); 1 of 9 orthologous groups present.

- LpxD, UDP-3-O-[3-hydroxymyristoyl] glucosamine N-acyltransferase (COG1044; EC 2.3.1.191): DTL3_RS05085 (WP_045087803.1, 294 aa)
Not found in this genome: LpxA (COG1043), LpxC (COG0774), LpxB (COG0763), LpxK (COG1663), KdsA (COG2877), KdsB (COG1212), KdtA (COG1519), LpxP (COG1560)
